Protein homeostasis > ubiquitin-proteasome system > 26S proteasome > 19S regulatory particle > non-ATPase components > regulatory component RPN11
Carpinus fangiana, MapMan bin assignment (PLAZA 5.0)

Identifier: 19.2.5.2.2.10
Parent bin: Protein homeostasis > ubiquitin-proteasome system > 26S proteasome > 19S regulatory particle > non-ATPase components

Genes assigned to this bin (2):
- Cfa022093
- Cfa015461
